Formaldehyde degradation in Methylobacterium nodulans ORS 2060

Class: One-carbon metabolism. Proteins placed by automatic annotation (unreviewed entries).

Sub-pathway: formate from formaldehyde (H(4)MPT route)
Step 4 of 5: formylmethanofuran--tetrahydromethanopterin N-formyltransferase (EC 2.3.1.101). Genes: ffsA (Mnod_5998, B8ITW7)
  N-formylmethanofuran + 5,6,7,8-tetrahydromethanopterin + H(+) = N(5)-formyl-5,6,7,8-tetrahydromethanopterin + methanofuran [RHEA:18061]
